Organism: Aegithalos caudatus. Proteins placed by automatic annotation (unreviewed entries).

Sub-pathway: alpha-D-mannose 1-phosphate from D-fructose 6-phosphate
Step 1 of 2: mannose-6-phosphate isomerase (EC 5.3.1.8). Genes: Mpi (AEGCAU_R13264, A0A850XXA0)
  D-mannose 6-phosphate = D-fructose 6-phosphate [RHEA:12356]
Step 2 of 2: phosphomannomutase (EC 5.4.2.8). Genes: Pmm2 (AEGCAU_R09173, A0A850Y350), Pmm1 (AEGCAU_R00871, A0A850YJL2)
  alpha-D-mannose 1-phosphate = D-mannose 6-phosphate [RHEA:11140]

Not placed at a step:
Other members. Genes: Gmppba (AEGCAU_R01614, A0A850YPX2)

Pathway: GDP-alpha-D-mannose biosynthesis (nucleotide-sugar biosynthesis) in Aegithalos caudatus.
